Cholesterol biosynthesis in Nicator chloris

Class: Steroid biosynthesis. Proteins placed by automatic annotation (unreviewed entries).

Member: Delta(14)-sterol reductase (EC 1.3.1.70). Genes: Lbr (NICCHL_R13746, A0A852I0L0)
  4,4-dimethyl-5alpha-cholesta-8,24-dien-3beta-ol + NADP(+) = 4,4-dimethyl-5alpha-cholesta-8,14,24-trien-3beta-ol + NADPH + H(+) [RHEA:18561]
  5alpha-cholest-8,14-dien-3beta-ol + NADPH + H(+) = 5alpha-cholest-8-en-3beta-ol + NADP(+) [RHEA:46456]
  4,4-dimethyl-8,14-cholestadien-3beta-ol + NADPH + H(+) = 4,4-dimethyl-5alpha-cholest-8-en-3beta-ol + NADP(+) [RHEA:46812]
Member: diphosphomevalonate decarboxylase (EC 4.1.1.33). Genes: Mvd (NICCHL_R04625, A0A852IB77)
  (R)-5-diphosphomevalonate + ATP = isopentenyl diphosphate + ADP + CO2 + phosphate [RHEA:23732]
Member: 7-dehydrocholesterol reductase (EC 1.3.1.21). Genes: Dhcr7 (NICCHL_R08235, A0A852HHY6)
  cholesterol + NADP(+) = 7-dehydrocholesterol + NADPH + H(+) [RHEA:23984]
  7-dehydrodesmosterol + NADPH + H(+) = desmosterol + NADP(+) [RHEA:46740]
